EMBL GEMs Mycoplasma primatum ATCC 25948: Membrane Lipid Metabolism
Organism: Mycoplasma primatum ATCC 25948
9 reactions.
The model file names no subsystems; reactions are grouped by the subsystem or pathway that their identifiers have in BiGG, VMH, KEGG or MetaCyc, so a group may be only a fragment of its pathway.

1. Acetyl-CoA C-acetyltransferase, EC 2.3.1.9
   2 Acetyl-CoA ⇌ Acetoacetyl-CoA + CoA  (cytosol)

2. Acetyl-CoA C-acyltransferase (dodecanoyl-CoA) (r), EC 2.3.1.9
   Acetyl-CoA + Dodecanoyl-CoA (n-C12:0CoA) ⇌ 3-Oxotetradecanoyl-CoA + CoA  (cytosol)

3. 3-hydroxyacyl-CoA dehydrogenase (3-oxotetradecanoyl-CoA), EC 1.1.1.35
   3-Oxotetradecanoyl-CoA + H+ + NADH ⇌ (S)-3-Hydroxytetradecanoyl-CoA + NAD+  (cytosol)

4. 3-hydroxyacyl-CoA dehydratase (3-hydroxytetradecanoyl-CoA), EC 4.2.1.74
   (S)-3-Hydroxytetradecanoyl-CoA ⇌ H2O + Trans-Tetradec-2-enoyl-CoA  (cytosol)

5. 3-cis-2-trans-enoyl-CoA isomerase, EC 5.3.3.8
   Tetradecenoyl-CoA (n-C14:1CoA) ⇌ Trans-Tetradec-2-enoyl-CoA  (cytosol)

6. Acetyl-CoA carboxylase, EC 6.4.1.2
   Acetyl-CoA + ATP + Bicarbonate → ADP + H+ + Malonyl-CoA + Phosphate  (cytosol)

7. Malonyl-CoA-ACP transacylase, EC 2.3.1.86
   Acyl carrier protein + Malonyl-CoA ⇌ CoA + Malonyl-[acyl-carrier protein]  (cytosol)

8. Fatty acid biosynthesis (n-C12:0)
   Acetoacetyl-ACP + 14 H+ + 4 Malonyl-[acyl-carrier protein] + 10 NADPH → 4 Acyl carrier protein + 4 CO2 + Dodecanoyl-ACP (n-C12:0ACP) + 5 H2O + 10 NADP+  (cytosol)

9. Beta-ketoacyl-ACP synthase (2), EC 2.3.1.180
   Acetyl-CoA + H+ + Malonyl-[acyl-carrier protein] → Acetoacetyl-ACP + CO2 + CoA  (cytosol)